# Photosynthesis > photophosphorylation > cyclic electron flow > PGR5-PGRL1 complex

Organism: Calamus simplicifolius
Source: MapMan bin assignment (PLAZA 5.0)

Photosynthesis > photophosphorylation > cyclic electron flow > PGR5-PGRL1 complex > component PGR5 (2):
CALSI_Maker00021720, CALSI_Maker00033150

Photosynthesis > photophosphorylation > cyclic electron flow > PGR5-PGRL1 complex > component PGRL1 (2):
CALSI_Maker00050555, CALSI_Maker00015076

Identifier: 1.1.6.1
Parent bin: Photosynthesis > photophosphorylation > cyclic electron flow
Child terms with annotated genes: Photosynthesis > photophosphorylation > cyclic electron flow > PGR5-PGRL1 complex > component PGR5 (2); Photosynthesis > photophosphorylation > cyclic electron flow > PGR5-PGRL1 complex > component PGRL1 (2)
